2-oxoisovalerate decarboxylation to isobutanoyl-CoA

Organism: Oryza punctata
Source: OpunctataCyc enzyme list, placed on PMN pathways by enzyme name (computationally predicted pathway/genome database)

Identifier: PWY-5046
Synonyms: branched-chain α-keto acid dehydrogenase system; branched-chain α-keto acid dehydrogenase complex; branched-chain 2-oxo acid dehydrogenase complex; branched-chain 2-oxo acid dehydrogenase system
Pathway class: Respiration
Evidence in the reference record: computational

Summary (from the reference record of this pathway):
General information: Branched-chain α-keto acid dehydrogenase, also known as BCKDH, is a mitochondrial multienzyme complex that catalyzes the oxidative decarboxylation of branched-chain α-keto acids, which are the result of the deamination of branched-chain amino acids, such as L-leucine, L-isoleucine and L-valine (see superpathway of leucine, valine, and isoleucine biosynthesis). BCKDH is composed of three catalytic units: (i) a branched-chain α-keto acid decarboxylase, also refered to as E1 subunit (EC 1.2.4.4). This subunit is itself composed of two types of subunits: E1α and E1β; (ii) a dihydrolipoyl transacylase, E2 (EC 2.3.1.168), which was shown to form a 24-mer core with octagonal symmetry [PMID 10933498]; and (iii) a dihydrolipoyl dehydrogenase E3 (EC 1.8.1.4).

Reactions in order:
1. 3-methyl-2-oxobutanoate + a [BCAA dehydrogenase E2 protein] N6-lipoyl-L-lysine + H+ => an [apo BCAA dehydrogenase E2 protein] N6-S-[2-methylpropanoyl]dihydrolipoyl-L-lysine + CO2 (EC 1.2.4.4; 1.2.4.4-RXN)
   enzyme: 3-methyl-2-oxobutanoate dehydrogenase, encoded by OPUNC12G04880, OPUNC05G03830, OPUNC01G13470, OPUNC07G04300, OPUNC07G22470
   follows step 3
2. an [apo BCAA dehydrogenase E2 protein] N6-S-[2-methylpropanoyl]dihydrolipoyl-L-lysine + coenzyme A => isobutanoyl-CoA + an [apo BCAA dehydrogenase E2 protein] N6-dihydrolipoyl-L-lysine (EC 2.3.1.168; 2.3.1.168-RXN)
   enzyme: dihydrolipoyllysine-residue (2-methylpropanoyl)transferase, encoded by OPUNC01G12920
3. an [apo BCAA dehydrogenase E2 protein] N6-dihydrolipoyl-L-lysine + NAD+ <=> a [BCAA dehydrogenase E2 protein] N6-lipoyl-L-lysine + NADH + H+ (EC 1.8.1.4; RXN-7719)
   enzyme: dihydrolipoamide dehydrogenase, encoded by OPUNC05G03680, OPUNC05G03830, OPUNC01G13470

Genes (7): OPUNC12G04880, OPUNC05G03830, OPUNC01G13470, OPUNC07G04300, OPUNC07G22470, OPUNC01G12920, OPUNC05G03680
